# Pinene, camphor and geraniol degradation - Oceanisphaera profunda
KEGG pathway opf00907
Organism: Oceanisphaera profunda (Prokaryotes > Bacteria > other Gammaproteobacteria > Oceanisphaera)
Genes are placed on KEGG's reference pathway by orthology. The organism may not use every step.
Class: Metabolism > Metabolism of terpenoids and polyketides

Reactions
3-Hydroxy-3-(4-methylpent-3-en-1-yl)glutaryl-CoA => 7-Methyl-3-oxo-6-octenoyl-CoA. 3-Hydroxy-3-(4-methylpent-3-en-1-yl)glutaryl-CoA <=> 7-Methyl-3-oxo-6-octenoyl-CoA + Acetate (R08090, EC 4.1.3.4). Catalysed by hydroxymethylglutaryl-CoA lyase: CBP31_04670.
7-Methyl-3-oxo-6-octenoyl-CoA => 5-Methylhex-4-enoyl-CoA. 7-Methyl-3-oxo-6-octenoyl-CoA + CoA <=> 5-Methylhex-4-enoyl-CoA + Acetyl-CoA (R08091, EC 2.3.1.16). Catalysed by acetyl-CoA acyltransferase: CBP31_01215, CBP31_07115.
(2E)-5-Methylhexa-2,4-dienoyl-CoA => 3-Hydroxy-5-methylhex-4-enoyl-CoA. (2E)-5-Methylhexa-2,4-dienoyl-CoA + H2O <=> 3-Hydroxy-5-methylhex-4-enoyl-CoA (R08093, EC 4.2.1.17). Catalysed by 3-hydroxyacyl-CoA dehydrogenase / enoyl-CoA hydratase / 3-hydroxybutyryl-CoA epimerase: CBP31_01210; 3-hydroxyacyl-CoA dehydrogenase / enoyl-CoA hydratase / 3-hydroxybutyryl-CoA epimerase / enoyl-CoA isomerase: CBP31_07110.
3-Hydroxy-5-methylhex-4-enoyl-CoA => 5-Methyl-3-oxo-4-hexenoyl-CoA. 3-Hydroxy-5-methylhex-4-enoyl-CoA + NAD+ <=> 5-Methyl-3-oxo-4-hexenoyl-CoA + NADH + H+ (R08094, EC 1.1.1.35). Catalysed by 3-hydroxyacyl-CoA dehydrogenase / enoyl-CoA hydratase / 3-hydroxybutyryl-CoA epimerase: CBP31_01210; 3-hydroxyacyl-CoA dehydrogenase / enoyl-CoA hydratase / 3-hydroxybutyryl-CoA epimerase / enoyl-CoA isomerase: CBP31_07110.
5-Methyl-3-oxo-4-hexenoyl-CoA => 3-Methylcrotonyl-CoA. 5-Methyl-3-oxo-4-hexenoyl-CoA + CoA <=> 3-Methylcrotonyl-CoA + Acetyl-CoA (R08095, EC 2.3.1.16). Catalysed by acetyl-CoA acyltransferase: CBP31_01215, CBP31_07115.
cis-2-Methyl-5-isopropylhexa-2,5-dienoyl-CoA => 3-Hydroxy-2,6-dimethyl-5-methylene-heptanoyl-CoA. cis-2-Methyl-5-isopropylhexa-2,5-dienoyl-CoA + H2O <=> 3-Hydroxy-2,6-dimethyl-5-methylene-heptanoyl-CoA (R06411, EC 4.2.1.17). Catalysed by 3-hydroxyacyl-CoA dehydrogenase / enoyl-CoA hydratase / 3-hydroxybutyryl-CoA epimerase: CBP31_01210; 3-hydroxyacyl-CoA dehydrogenase / enoyl-CoA hydratase / 3-hydroxybutyryl-CoA epimerase / enoyl-CoA isomerase: CBP31_07110.
trans-2-Methyl-5-isopropylhexa-2,5-dienoyl-CoA => 3-Hydroxy-2,6-dimethyl-5-methylene-heptanoyl-CoA. trans-2-Methyl-5-isopropylhexa-2,5-dienoyl-CoA + H2O <=> 3-Hydroxy-2,6-dimethyl-5-methylene-heptanoyl-CoA (R06412, EC 4.2.1.17). Catalysed by 3-hydroxyacyl-CoA dehydrogenase / enoyl-CoA hydratase / 3-hydroxybutyryl-CoA epimerase: CBP31_01210; 3-hydroxyacyl-CoA dehydrogenase / enoyl-CoA hydratase / 3-hydroxybutyryl-CoA epimerase / enoyl-CoA isomerase: CBP31_07110.
